Upstream protein: PTPN3
Organism: Homo sapiens
Modification: phosphorylation
Evidence: text mining, prediction, high-throughput screens or automatic expansion of pathway diagrams; not curated as such by hand; the effect may be indirect
Protein name: Tyrosine-protein phosphatase non-receptor type 3

Proteins and sites reported downstream:
EPS15: Tyr849 [Reactome]